# Protein homeostasis > ubiquitin-proteasome system > ubiquitin-fold protein conjugation > Cullin-based ubiquitylation complexes > CUL4-DDB1 E3 ubiquitin ligase complexes > substrate adaptor activities

Organism: Musa acuminata
Source: MapMan bin assignment (PLAZA 5.0)

Protein homeostasis > ubiquitin-proteasome system > ubiquitin-fold protein conjugation > Cullin-based ubiquitylation complexes > CUL4-DDB1 E3 ubiquitin ligase complexes > substrate adaptor activities > substrate adaptor (OZS3) (1):
Ma05_g22940

Protein homeostasis > ubiquitin-proteasome system > ubiquitin-fold protein conjugation > Cullin-based ubiquitylation complexes > CUL4-DDB1 E3 ubiquitin ligase complexes > substrate adaptor activities > substrate adaptor (ABD1) (3):
Ma10_g13450, Ma03_g27970, Ma08_g14080

Protein homeostasis > ubiquitin-proteasome system > ubiquitin-fold protein conjugation > Cullin-based ubiquitylation complexes > CUL4-DDB1 E3 ubiquitin ligase complexes > substrate adaptor activities > substrate adaptor (ASG2) (1):
Ma07_g11580

Protein homeostasis > ubiquitin-proteasome system > ubiquitin-fold protein conjugation > Cullin-based ubiquitylation complexes > CUL4-DDB1 E3 ubiquitin ligase complexes > substrate adaptor activities > COP1-SPA substrate adaptor subcomplex (7):
Ma01_g07220 Ma01_g23500 Ma03_g20940 Ma03_g32970 Ma08_g05600 Ma08_g18080 Ma11_g10150

Identifier: 19.2.2.8.3.4
Parent bin: Protein homeostasis > ubiquitin-proteasome system > ubiquitin-fold protein conjugation > Cullin-based ubiquitylation complexes > CUL4-DDB1 E3 ubiquitin ligase complexes
Child terms with annotated genes: Protein homeostasis > ubiquitin-proteasome system > ubiquitin-fold protein conjugation > Cullin-based ubiquitylation complexes > CUL4-DDB1 E3 ubiquitin ligase complexes > substrate adaptor activities > substrate adaptor (OZS3) (1); Protein homeostasis > ubiquitin-proteasome system > ubiquitin-fold protein conjugation > Cullin-based ubiquitylation complexes > CUL4-DDB1 E3 ubiquitin ligase complexes > substrate adaptor activities > substrate adaptor (ABD1) (3); Protein homeostasis > ubiquitin-proteasome system > ubiquitin-fold protein conjugation > Cullin-based ubiquitylation complexes > CUL4-DDB1 E3 ubiquitin ligase complexes > substrate adaptor activities > substrate adaptor (ASG2) (1); Protein homeostasis > ubiquitin-proteasome system > ubiquitin-fold protein conjugation > Cullin-based ubiquitylation complexes > CUL4-DDB1 E3 ubiquitin ligase complexes > substrate adaptor activities > COP1-SPA substrate adaptor subcomplex (7)
